A KEGG organism pathway
Organism: Sphingomonas aliaeris (Prokaryotes > Bacteria > Alphaproteobacteria > Sphingomonas)
Derived from the reference map by orthology, which does not show that the pathway is active here.

Reaction sequence 1:
1) Tetrahydrofolate <=> 5,10-Methylenetetrahydrofolate. 5,10-Methylenetetrahydrofolate + Glycine + H2O <=> Tetrahydrofolate + L-Serine (R00945, EC 2.1.2.1). Catalysed by glycine hydroxymethyltransferase: H5J25_18155.
2) 5,10-Methylenetetrahydrofolate <=> 5,10-Methenyltetrahydrofolate. 5,10-Methylenetetrahydrofolate + NADP+ <=> 5,10-Methenyltetrahydrofolate + NADPH (R01220, EC 1.5.1.5). Catalysed by methylenetetrahydrofolate dehydrogenase (NADP+) / methenyltetrahydrofolate cyclohydrolase: folD (H5J25_16295).
3) 5,10-Methenyltetrahydrofolate <=> 10-Formyltetrahydrofolate. 5,10-Methenyltetrahydrofolate + H2O <=> 10-Formyltetrahydrofolate + H+ (R01655, EC 3.5.4.9). Catalysed by methylenetetrahydrofolate dehydrogenase (NADP+) / methenyltetrahydrofolate cyclohydrolase: folD.
4) 10-Formyltetrahydrofolate <=> Tetrahydrofolate. Tetrahydrofolate + Formate + ATP <=> ADP + Orthophosphate + 10-Formyltetrahydrofolate (R00943, EC 6.3.4.3). Catalysed by formate--tetrahydrofolate ligase: H5J25_09490.

Further reactions:
- 5-Methyltetrahydrofolate <=> Tetrahydrofolate. 5-Methyltetrahydrofolate + L-Homocysteine <=> Tetrahydrofolate + L-Methionine (R00946, EC 2.1.1.13). Catalysed by 5-methyltetrahydrofolate--homocysteine methyltransferase: metH (H5J25_10935), H5J25_10940.
- 5,10-Methylenetetrahydrofolate <=> Dihydrofolate. dUMP + 5,10-Methylenetetrahydrofolate <=> Dihydrofolate + dTMP (R02101, EC 2.1.1.45). Catalysed by thymidylate synthase: thyA (H5J25_06365).
- Dihydrofolate <=> Tetrahydrofolate. Tetrahydrofolate + NAD+ <=> Dihydrofolate + NADH + H+ (R00936, EC 1.5.1.3). Catalysed by dihydrofolate reductase: H5J25_06395.
- Dihydrofolate <=> Tetrahydrofolate. Tetrahydrofolate + NADP+ <=> Dihydrofolate + NADPH + H+ (R00939, EC 1.5.1.3). Catalysed by dihydrofolate reductase: H5J25_06395.
- 5,10-Methylenetetrahydrofolate => 5-Methyltetrahydrofolate. 5-Methyltetrahydrofolate + NAD+ <=> 5,10-Methylenetetrahydrofolate + NADH + H+ (R07168, EC 1.5.1.54). Catalysed by methylenetetrahydrofolate reductase (NADH): metF (H5J25_10945).
- Folinic acid => 5,10-Methenyltetrahydrofolate. ATP + Folinic acid + H+ <=> ADP + Orthophosphate + 5,10-Methenyltetrahydrofolate (R02301, EC 6.3.3.2). Catalysed by 5-formyltetrahydrofolate cyclo-ligase: H5J25_11695.
- 5,10-Methenyltetrahydrofolate => Tetrahydrofolate. 5'-Phosphoribosylglycinamide + 5,10-Methenyltetrahydrofolate + H2O <=> 5'-Phosphoribosyl-N-formylglycinamide + Tetrahydrofolate (R04326, EC 2.1.2.2). Catalysed by phosphoribosylglycinamide formyltransferase 1: purN (H5J25_09370).
- 10-Formyltetrahydrofolate => Tetrahydrofolate. L-Methionyl-tRNA + 10-Formyltetrahydrofolate <=> Tetrahydrofolate + N-Formylmethionyl-tRNA (R03940, EC 2.1.2.9). Catalysed by methionyl-tRNA formyltransferase: H5J25_09035.
- 10-Formyltetrahydrofolate <=> Tetrahydrofolate. 10-Formyltetrahydrofolate + 5'-Phosphoribosylglycinamide <=> Tetrahydrofolate + 5'-Phosphoribosyl-N-formylglycinamide (R04325, EC 2.1.2.2). Catalysed by phosphoribosylglycinamide formyltransferase 1: purN.
- 10-Formyltetrahydrofolate <=> Tetrahydrofolate. 10-Formyltetrahydrofolate + 1-(5'-Phosphoribosyl)-5-amino-4-imidazolecarboxamide <=> Tetrahydrofolate + 1-(5'-Phosphoribosyl)-5-formamido-4-imidazolecarboxamide (R04560, EC 2.1.2.3). Catalysed by phosphoribosylaminoimidazolecarboxamide formyltransferase / IMP cyclohydrolase: purH (H5J25_17970).
- Folate => Tetrahydrofolate. Tetrahydrofolate + 2 NAD+ <=> Folate + 2 NADH + 2 H+ (R00937, EC 1.5.1.3). Catalysed by dihydrofolate reductase: H5J25_06395.
- Folate => Tetrahydrofolate. Tetrahydrofolate + 2 NADP+ <=> Folate + 2 NADPH + 2 H+ (R00940, EC 1.5.1.3). Catalysed by dihydrofolate reductase: H5J25_06395.
- Folate <=> Dihydrofolate. Dihydrofolate + NAD+ <=> Folate + NADH + H+ (R02235, EC 1.5.1.3). Catalysed by dihydrofolate reductase: H5J25_06395.
- Folate <=> Dihydrofolate. Dihydrofolate + NADP+ <=> Folate + NADPH + H+ (R02236, EC 1.5.1.3). Catalysed by dihydrofolate reductase: H5J25_06395.

This pathway is One carbon pool by folate - Sphingomonas aliaeris.
KEGG pathway sari00670
Class: Metabolism > Metabolism of cofactors and vitamins

Modules complete in this genome:
- C1-unit interconversion, prokaryotes (M00140)
